EMBL GEMs Mariniradius saccharolyticus AK6: Fatty Acid Degradation
Organism: Mariniradius saccharolyticus AK6
3 reactions and 4 genes.
The model file names no subsystems; reactions are grouped by the subsystem or pathway that their identifiers have in BiGG, VMH, KEGG or MetaCyc, so a group may be only a fragment of its pathway.

1. Acyl-CoA dehydrogenase (butanoyl-CoA), EC 1.3.99.2
   Crotonoyl-CoA + H+ + Nicotinamide adenine dinucleotide - reduced -> Butanoyl-CoA + Nicotinamide adenine dinucleotide  (cytosol)
   Genes: WP_008628312.1 or WP_008629694.1 or WP_008631383.1

2. Acyl-CoA dehydrogenase (hexanoyl-CoA), EC 1.3.1.44
   H+ + Trans-Hex-2-enoyl-CoA + Nicotinamide adenine dinucleotide - reduced -> Hexanoyl-CoA (n-C6:0CoA) + Nicotinamide adenine dinucleotide  (cytosol)
   Genes: WP_008629694.1 or WP_008631383.1

3. Fatty acid  CoA ligase  tetradecanoate
   ATP + Coenzyme A + Tetradecanoate (n-C14:0) -> AMP + Diphosphate + Tetradecanoyl-CoA (n-C14:0CoA)  (cytosol)
   Genes: WP_008627546.1

Genes: WP_008628312.1, WP_008629694.1, WP_008631383.1, WP_008627546.1